UMP biosynthesis via de novo pathway in Asticcacaulis taihuensis

Class: Pyrimidine metabolism. Proteins placed by automatic annotation (unreviewed entries).

Sub-pathway: (S)-dihydroorotate from bicarbonate
Step 1 of 3: carbamoyl-phosphate synthase (glutamine-hydrolyzing) (EC 6.3.5.5); glutaminase (EC 3.5.1.2). Genes: carA (SAMN02927928_3423, A0A1G4TBU1)
  hydrogencarbonate + L-glutamine + 2 ATP + H2O = carbamoyl phosphate + L-glutamate + 2 ADP + phosphate + 2 H(+) [RHEA:18633]
  L-glutamine + H2O = L-glutamate + NH4(+) [RHEA:15889]
Step 1 of 3: carbamoyl-phosphate synthase (glutamine-hydrolyzing) (EC 6.3.5.5); carbamoyl-phosphate synthase (ammonia) (EC 6.3.4.16). Genes: carB (SAMN02927928_3426, A0A1G4TE54)
  hydrogencarbonate + L-glutamine + 2 ATP + H2O = carbamoyl phosphate + L-glutamate + 2 ADP + phosphate + 2 H(+) [RHEA:18633]
  hydrogencarbonate + NH4(+) + 2 ATP = carbamoyl phosphate + 2 ADP + phosphate + 2 H(+) [RHEA:18029]
Step 2 of 3: aspartate carbamoyltransferase (EC 2.1.3.2). Genes: pyrB (SAMN02927928_3357, A0A1G4TBR4)
  carbamoyl phosphate + L-aspartate = N-carbamoyl-L-aspartate + phosphate + H(+) [RHEA:20013]

Sub-pathway: orotate from (S)-dihydroorotate (quinone route)
Step 1 of 1: dihydroorotate dehydrogenase (quinone) (EC 1.3.5.2). Genes: SAMN02927928_1384 (A0A1G4QN19)
  (S)-dihydroorotate + a quinone = orotate + a quinol [RHEA:30187]

Sub-pathway: UMP from orotate
Step 1 of 2: orotate phosphoribosyltransferase (EC 2.4.2.10). Genes: pyrE (SAMN02927928_0568, A0A1G4PQ11)
  orotidine 5'-phosphate + diphosphate = orotate + 5-phospho-alpha-D-ribose 1-diphosphate [RHEA:10380]
Step 2 of 2: orotidine-5'-phosphate decarboxylase (EC 4.1.1.23). Genes: pyrF (SAMN02927928_0199, A0A1G4TUI9)
  orotidine 5'-phosphate + H(+) = UMP + CO2 [RHEA:11596]
